A KEGG organism pathway
Organism: Hydrogenovibrio thermophilus (Prokaryotes > Bacteria > other Gammaproteobacteria > Hydrogenovibrio)
Projected from a reference pathway through KEGG orthologs, so not all of it need apply to this organism.

## Reactions
  Succinate + Quinone => Fumarate + Hydroquinone. Quinone + Succinate <=> Hydroquinone + Fumarate (R02164, EC 1.3.5.1). Catalysed by succinate dehydrogenase flavoprotein subunit: sdhA (EPV75_11265); succinate dehydrogenase iron-sulfur subunit: EPV75_11260; succinate dehydrogenase cytochrome b subunit: sdhC (EPV75_11275); succinate dehydrogenase membrane anchor subunit: sdhD (EPV75_11270).
  Ubiquinone + NADH + H+ => Ubiquinol + NAD+. Ubiquinone + NADH + H+ + 4 H+ <=> Ubiquinol + NAD+ + 4 H+ (R11945, EC 7.1.1.2). Catalysed by NADH-quinone oxidoreductase subunit A: EPV75_04645; NADH-quinone oxidoreductase subunit B: EPV75_04650; NADH-quinone oxidoreductase subunit C: EPV75_04655; NADH-quinone oxidoreductase subunit D: EPV75_04660; NADH-quinone oxidoreductase subunit E: EPV75_04665; NADH-quinone oxidoreductase subunit F: nuoF (EPV75_04670); NADH-quinone oxidoreductase subunit G: EPV75_04675; NADH-quinone oxidoreductase subunit H: nuoH (EPV75_04680); NADH-quinone oxidoreductase subunit I: nuoI (EPV75_04685); NADH-quinone oxidoreductase subunit J: EPV75_04690; NADH-quinone oxidoreductase subunit K: nuoK (EPV75_04695); NADH-quinone oxidoreductase subunit L: EPV75_04700; NADH-quinone oxidoreductase subunit M: EPV75_04705; NADH-quinone oxidoreductase subunit N: nuoN (EPV75_04710).

## Other genes on the map
  EPV75_03250: NAD(P)/FAD-dependent oxidoreductase [K03885; EC 1.6.5.9]
  petA (EPV75_05600): ubiquinol-cytochrome c reductase iron-sulfur subunit [K00411; EC 7.1.1.8]
  EPV75_05605: cytochrome bc complex cytochrome b subunit [K00412]
  EPV75_05610: cytochrome c1 [K00413]
  ccoN (EPV75_10835): cytochrome-c oxidase, cbb3-type subunit I [K00404; EC 7.1.1.9]
  ccoO (EPV75_10830): cytochrome-c oxidase, cbb3-type subunit II [K00405]
  ccoP (EPV75_10820): cytochrome-c oxidase, cbb3-type subunit III [K00406]
  EPV75_12055: cytochrome ubiquinol oxidase subunit I [K00425; EC 7.1.1.7]
  cydB (EPV75_12050): cytochrome d ubiquinol oxidase subunit II [K00426; EC 7.1.1.7]
  EPV75_11935: F0F1 ATP synthase subunit alpha [K02111; EC 7.1.2.2, 7.2.2.1]
  atpD (EPV75_11925): F0F1 ATP synthase subunit beta [K02112; EC 7.1.2.2, 7.2.2.1]
  EPV75_11930: F0F1 ATP synthase subunit gamma [K02115]
  EPV75_11940: F0F1 ATP synthase subunit delta [K02113]
  EPV75_11920: F0F1 ATP synthase subunit epsilon [K02114]
  EPV75_11955: F0F1 ATP synthase subunit A [K02108]
  EPV75_11945: F0F1 ATP synthase subunit B [K02109]
  EPV75_11950: F0F1 ATP synthase subunit C [K02110]
  EPV75_05345: HAD family hydrolase [K01535; EC 7.1.2.1]
  EPV75_08020: inorganic diphosphatase [K01507; EC 3.6.1.1]
  ppk1 (EPV75_10440): polyphosphate kinase 1 [K00937; EC 2.7.4.1]
  ppk2 (EPV75_10105): polyphosphate kinase 2 [K22468; EC 2.7.4.34]

## Compounds on the reference map, across all species
H2O; ATP; NAD+; NADH; Oxygen; ADP; Orthophosphate; Diphosphate; Succinate; H+; Fumarate; Triphosphate

This pathway is Oxidative phosphorylation - Hydrogenovibrio thermophilus.
KEGG pathway htr00190
Class: Metabolism > Energy metabolism

## Modules complete in this genome
  NADH:quinone oxidoreductase, prokaryotes (M00144)
  Succinate dehydrogenase, prokaryotes (M00149)
  Cytochrome bc1 complex respiratory unit (M00151)
  F-type ATPase, prokaryotes and chloroplasts (M00157)
